Energy Metabolism in Methylotenera versatilis 301
Subsystem of EMBL GEMs Methylotenera versatilis 301, a genome-scale metabolic model of Methylotenera versatilis 301. It holds 3 reactions and 5 genes.
The model file names no subsystems; reactions are grouped by the subsystem or pathway that their identifiers have in BiGG, VMH, KEGG or MetaCyc, so a group may be only a fragment of its pathway.

reaction | equation | compartment | EC | gene rule | PMID
Menaquinone:FAD oxidoreductase | FADH2 + Menaquinone 8 -> FAD + Menaquinol 8 | cytosol | - | (WP_013147989.1 and WP_013148091.1 and WP_013148092.1) or (WP_013148091.1 and WP_013148092.1 and WP_013148094.1) | -
NAD:FAD oxidoreductase | FADH2 + 2 NAD+ + Ferredoxin (reduced form 4:2) <-> FAD + 2 NADH + Ferredoxin (oxidized form 4:2) | cytosol | - | WP_013148091.1 and WP_013148092.1 | -
NADH dehydrogenase | 3 H+ [cytosol] + NADH [cytosol] + Ubiquinone [cytosol] -> NAD+ [cytosol] + 2 H+ [extracellular space] + Ubiquinol [cytosol] | several | - | WP_013148455.1 | -

Genes: WP_013147989.1, WP_013148091.1, WP_013148092.1, WP_013148094.1, WP_013148455.1